superpathway of glyoxylate cycle and fatty acid degradation

Organism: Saccharum spontaneum
Source: WildsugarcaneCyc enzyme list, placed on PMN pathways by enzyme name (computationally predicted pathway/genome database)

Reactions in order:
1. fumarate + H2O <=> (S)-malate (EC 4.2.1.2; FUMHYDR-RXN)
   enzyme: fumarase C, encoded by SSPON.01G0009280-1P, SSPON.01G0009280-2B, SSPON.01G0009260-1A, SSPON.01G0009280-1A
   follows step 13
[fatty acid β-oxidation II (peroxisome)]
2. a 2,3,4-saturated fatty acid + coenzyme A + ATP => a 2,3,4-saturated fatty acyl CoA + diphosphate + AMP (EC 6.2.1; ACYLCOASYN-RXN)
   no enzyme is linked to this step in the database
3. a 2,3,4-saturated fatty acyl CoA + dioxygen => a (2E)-2-enoyl-CoA + hydrogen peroxide (EC 1.3.3.6; RXN-11026)
   enzyme: acyl-CoA oxidase, encoded by SSPON.03G0021150-1A, SSPON.05G0014880-1A, SSPON.06G0016830-3D, SSPON.05G0025170-1B, SSPON.07G0012160-1A, SSPON.07G0012170-1A, SSPON.03G0021150-1P, SSPON.03G0021150-2B, SSPON.05G0014880-2C, SSPON.07G0012170-2B, SSPON.03G0002780-3C, SSPON.07G0012160-2C, SSPON.05G0014880-3D, SSPON.07G0036720-1D, SSPON.03G0021150-3C, SSPON.06G0016830-1A, SSPON.06G0016830-1P, SSPON.08G0014240-1A, SSPON.06G0016830-2B, SSPON.08G0014240-2B, SSPON.08G0024540-1B, SSPON.03G0021150-4D, SSPON.08G0014240-3D, SSPON.08G0024540-2D
4. a (2E)-2-enoyl-CoA + H2O <=> a 2,3,4-saturated (3S)-3-hydroxyacyl-CoA (EC 4.2.1.17; ENOYL-COA-HYDRAT-RXN)
   enzyme: enoyl-CoA hydratase, encoded by SSPON.04G0031930-2D, SSPON.04G0013020-3D, SSPON.03G0014480-1A, SSPON.03G0014490-1A, SSPON.03G0014490-1T, SSPON.03G0014480-2B, SSPON.07G0009640-1A, SSPON.01G0041380-1B, SSPON.07G0009640-2B, SSPON.07G0009640-3C, SSPON.07G0031520-1C, SSPON.03G0014490-2C, SSPON.07G0009640-4D, SSPON.03G0042410-1C, SSPON.04G0013020-1A, SSPON.01G0014040-1A, SSPON.04G0013020-2B
5. a 2,3,4-saturated (3S)-3-hydroxyacyl-CoA + NAD+ <=> a 2,3,4-saturated 3-oxoacyl-CoA + NADH + H+ (EC 1.1.1.35; OHACYL-COA-DEHYDROG-RXN)
   enzyme: 3-hydroxyacyl-CoA dehydrogenase, encoded by SSPON.04G0013020-3D, SSPON.03G0014480-1A, SSPON.03G0014490-1A, SSPON.03G0014490-1T, SSPON.03G0014480-2B, SSPON.07G0009640-1A, SSPON.07G0009640-2B, SSPON.07G0009640-3C, SSPON.07G0031520-1C, SSPON.03G0014490-2C, SSPON.07G0009640-4D, SSPON.03G0042410-1C, SSPON.03G0045720-1D, SSPON.04G0013020-1A, SSPON.04G0013020-2B
6. a 2,3,4-saturated 3-oxoacyl-CoA + coenzyme A => a 2,3,4-saturated fatty acyl CoA + acetyl-CoA (EC 2.3.1.16; KETOACYLCOATHIOL-RXN)
   enzyme: Acetyl-CoA C-acyltransferase, encoded by SSPON.04G0030660-1P, SSPON.04G0030660-2D, SSPON.01G0019000-2B, SSPON.04G0030660-1C, SSPON.01G0019000-1A
[glyoxylate cycle]
7. acetyl-CoA + H2O + oxaloacetate => citrate + coenzyme A + H+ (EC 2.3.3.3, 2.3.3.16, 2.3.3.1; CITSYN-RXN)
   enzyme: citrate synthase, encoded by SSPON.04G0014600-3C, SSPON.04G0014600-1A, SSPON.04G0015990-1A, SSPON.04G0014600-2B, SSPON.04G0015990-2B
   follows step 12
8. citrate <=> cis-aconitate + H2O (EC 4.2.1.3; ACONITATEDEHYDR-RXN)
   enzyme: aconitase, encoded by SSPON.01G0002150-4D, SSPON.01G0002150-1P, SSPON.01G0002150-2B, SSPON.05G0015490-1A, SSPON.05G0029810-1B, SSPON.01G0002150-3C, SSPON.02G0036640-1B, SSPON.05G0015490-2D, SSPON.06G0009790-1A, SSPON.06G0023260-1B, SSPON.06G0023260-1P, SSPON.06G0023260-2C, SSPON.01G0002150-1A, SSPON.06G0009770-4D, SSPON.06G0023260-3D, SSPON.02G0036640-2D
9. cis-aconitate + H2O <=> D-threo-isocitrate (EC 4.2.1.3; ACONITATEHYDR-RXN)
   enzyme: aconitase, encoded by SSPON.01G0002150-4D, SSPON.01G0002150-1P, SSPON.01G0002150-2B, SSPON.05G0015490-1A, SSPON.05G0029810-1B, SSPON.01G0002150-3C, SSPON.02G0036640-1B, SSPON.05G0015490-2D, SSPON.06G0009790-1A, SSPON.06G0023260-1B, SSPON.06G0023260-1P, SSPON.06G0023260-2C, SSPON.01G0002150-1A, SSPON.06G0009770-4D, SSPON.06G0023260-3D, SSPON.02G0036640-2D
10. D-threo-isocitrate => glyoxylate + succinate (EC 4.1.3.1; ISOCIT-CLEAV-RXN)
   enzyme: isocitrate lyase, encoded by SSPON.02G0006430-1A, SSPON.02G0006430-2B, SSPON.02G0006430-3D, SSPON.01G0015600-1A
11. acetyl-CoA + H2O + glyoxylate => H+ + (S)-malate + coenzyme A (EC 2.3.3.9; MALSYN-RXN)
   enzyme: malate synthase A, encoded by SSPON.05G0008290-1A, SSPON.05G0008290-2B, SSPON.05G0008290-3C, SSPON.05G0008290-4D
12. (S)-malate + NAD+ <=> oxaloacetate + NADH + H+ (EC 1.1.1.37; MALATE-DEH-RXN)
   enzyme: malate dehydrogenase, encoded by SSPON.03G0006680-1A, SSPON.03G0006680-1P, SSPON.03G0007410-1A, SSPON.03G0010210-1A, SSPON.01G0029050-1A, SSPON.01G0057150-1D, SSPON.01G0057240-1D, SSPON.01G0019480-1P, SSPON.01G0019480-4D, SSPON.03G0022730-1A, SSPON.05G0005800-1A, SSPON.03G0006750-2B, SSPON.02G0007160-1A, SSPON.03G0010210-2B, SSPON.03G0010210-1P, SSPON.07G0009770-1A, SSPON.07G0011420-1A, SSPON.01G0019480-2B, SSPON.01G0043930-1B, SSPON.03G0022730-2B, SSPON.03G0010210-2P, SSPON.03G0036650-1B, SSPON.07G0009770-2B, SSPON.01G0047290-1B, SSPON.07G0011420-2B, SSPON.02G0032270-1A, SSPON.01G0029050-2B, SSPON.03G0010210-3P, SSPON.07G0030160-1C, SSPON.05G0005800-2D, SSPON.07G0009770-1T, SSPON.07G0009770-3C, SSPON.07G0011420-3C, SSPON.03G0010210-3C, SSPON.05G0039280-1D, SSPON.07G0030160-2D, SSPON.07G0011420-4D, SSPON.07G0011580-2D, SSPON.03G0044110-1C, SSPON.06G0021590-1B, SSPON.06G0021590-1P, SSPON.02G0007160-2C, SSPON.02G0007170-2C, SSPON.03G0006680-2D, SSPON.03G0007410-2D, SSPON.06G0028910-1C, SSPON.06G0021590-2C, SSPON.06G0031020-1C, SSPON.06G0021590-3D, SSPON.06G0028910-1P, SSPON.06G0028910-2P, SSPON.02G0032270-2C, SSPON.02G0056420-1D, SSPON.01G0019480-1A, SSPON.02G0032270-3D
13. an electron-transfer quinone + succinate [in] <=> an electron-transfer quinol + fumarate [in] (EC 1.3.5.1; RXN-14971; location: inner membrane (sensu Gram-negative Bacteria))
   enzyme: succinate dehydrogenase, encoded by SSPON.01G0020500-2C, SSPON.01G0029110-1A, SSPON.01G0029110-1P, SSPON.01G0029110-2P, SSPON.01G0029110-2D, SSPON.06G0012470-4D, SSPON.06G0012470-1A, SSPON.06G0012470-2B, SSPON.06G0012470-3C, SSPON.02G0052170-1C, SSPON.02G0058670-1D
   follows step 10
14. oxaloacetate + ATP <=> CO2 + phosphoenolpyruvate + ADP (EC 4.1.1.49; PEPCARBOXYKIN-RXN)
   enzyme: phosphoenolpyruvate carboxykinase (ATP), encoded by SSPON.04G0001030-3D, SSPON.01G0037420-3D, SSPON.01G0037420-1B, SSPON.01G0038800-1B, SSPON.05G0024530-1B, SSPON.07G0015690-1A, SSPON.05G0024530-2C, SSPON.07G0015690-2C, SSPON.05G0024530-3D, SSPON.01G0037420-2C, SSPON.04G0001030-1A, SSPON.01G0016840-1A, SSPON.04G0001030-2C
   follows step 12

Genes (159): SSPON.01G0009280-1P, SSPON.01G0009280-2B, SSPON.01G0009260-1A, SSPON.01G0009280-1A, SSPON.03G0021150-1A, SSPON.05G0014880-1A, SSPON.06G0016830-3D, SSPON.05G0025170-1B, SSPON.07G0012160-1A, SSPON.07G0012170-1A, SSPON.03G0021150-1P, SSPON.03G0021150-2B, SSPON.05G0014880-2C, SSPON.07G0012170-2B, SSPON.03G0002780-3C, SSPON.07G0012160-2C, SSPON.05G0014880-3D, SSPON.07G0036720-1D, SSPON.03G0021150-3C, SSPON.06G0016830-1A, SSPON.06G0016830-1P, SSPON.08G0014240-1A, SSPON.06G0016830-2B, SSPON.08G0014240-2B, SSPON.08G0024540-1B, SSPON.03G0021150-4D, SSPON.08G0014240-3D, SSPON.08G0024540-2D, SSPON.04G0031930-2D, SSPON.04G0013020-3D, SSPON.03G0014480-1A, SSPON.03G0014490-1A, SSPON.03G0014490-1T, SSPON.03G0014480-2B, SSPON.07G0009640-1A, SSPON.01G0041380-1B, SSPON.07G0009640-2B, SSPON.07G0009640-3C, SSPON.07G0031520-1C, SSPON.03G0014490-2C, SSPON.07G0009640-4D, SSPON.03G0042410-1C, SSPON.04G0013020-1A, SSPON.01G0014040-1A, SSPON.04G0013020-2B, SSPON.03G0045720-1D, SSPON.04G0030660-1P, SSPON.04G0030660-2D, SSPON.01G0019000-2B, SSPON.04G0030660-1C, SSPON.01G0019000-1A, SSPON.04G0014600-3C, SSPON.04G0014600-1A, SSPON.04G0015990-1A, SSPON.04G0014600-2B, SSPON.04G0015990-2B, SSPON.01G0002150-4D, SSPON.01G0002150-1P, SSPON.01G0002150-2B, SSPON.05G0015490-1A, SSPON.05G0029810-1B, SSPON.01G0002150-3C, SSPON.02G0036640-1B, SSPON.05G0015490-2D, SSPON.06G0009790-1A, SSPON.06G0023260-1B, SSPON.06G0023260-1P, SSPON.06G0023260-2C, SSPON.01G0002150-1A, SSPON.06G0009770-4D, SSPON.06G0023260-3D, SSPON.02G0036640-2D, SSPON.02G0006430-1A, SSPON.02G0006430-2B, SSPON.02G0006430-3D, SSPON.01G0015600-1A, SSPON.05G0008290-1A, SSPON.05G0008290-2B, SSPON.05G0008290-3C, SSPON.05G0008290-4D, SSPON.03G0006680-1A, SSPON.03G0006680-1P, SSPON.03G0007410-1A, SSPON.03G0010210-1A, SSPON.01G0029050-1A, SSPON.01G0057150-1D, SSPON.01G0057240-1D, SSPON.01G0019480-1P, SSPON.01G0019480-4D, SSPON.03G0022730-1A, SSPON.05G0005800-1A, SSPON.03G0006750-2B, SSPON.02G0007160-1A, SSPON.03G0010210-2B, SSPON.03G0010210-1P, SSPON.07G0009770-1A, SSPON.07G0011420-1A, SSPON.01G0019480-2B, SSPON.01G0043930-1B, SSPON.03G0022730-2B, SSPON.03G0010210-2P, SSPON.03G0036650-1B, SSPON.07G0009770-2B, SSPON.01G0047290-1B, SSPON.07G0011420-2B, SSPON.02G0032270-1A, SSPON.01G0029050-2B, SSPON.03G0010210-3P, SSPON.07G0030160-1C, SSPON.05G0005800-2D, SSPON.07G0009770-1T, SSPON.07G0009770-3C, SSPON.07G0011420-3C, SSPON.03G0010210-3C, SSPON.05G0039280-1D, SSPON.07G0030160-2D, SSPON.07G0011420-4D, SSPON.07G0011580-2D, SSPON.03G0044110-1C, SSPON.06G0021590-1B, SSPON.06G0021590-1P, SSPON.02G0007160-2C, SSPON.02G0007170-2C, SSPON.03G0006680-2D, SSPON.03G0007410-2D, SSPON.06G0028910-1C, SSPON.06G0021590-2C, SSPON.06G0031020-1C, SSPON.06G0021590-3D, SSPON.06G0028910-1P, SSPON.06G0028910-2P, SSPON.02G0032270-2C, SSPON.02G0056420-1D, SSPON.01G0019480-1A, SSPON.02G0032270-3D, SSPON.01G0020500-2C, SSPON.01G0029110-1A, SSPON.01G0029110-1P, SSPON.01G0029110-2P, SSPON.01G0029110-2D, SSPON.06G0012470-4D, SSPON.06G0012470-1A, SSPON.06G0012470-2B, SSPON.06G0012470-3C, SSPON.02G0052170-1C, SSPON.02G0058670-1D, SSPON.04G0001030-3D, SSPON.01G0037420-3D, SSPON.01G0037420-1B, SSPON.01G0038800-1B, SSPON.05G0024530-1B, SSPON.07G0015690-1A, SSPON.05G0024530-2C, SSPON.07G0015690-2C, SSPON.05G0024530-3D, SSPON.01G0037420-2C, SSPON.04G0001030-1A, SSPON.01G0016840-1A, SSPON.04G0001030-2C

Identifier: PWY-561
Pathway class: Generation of Precursor Metabolites and Energy
Sub-pathways: glyoxylate cycle; fatty acid β-oxidation II (peroxisome)
Linked pathways: phosphoenolpyruvate -> gluconeogenesis I
Evidence in the reference record: computational

Summary (from the reference record of this pathway):
General Information: This superpathway links the conversion of fatty acids to carbohydrates. The conversion via glyoxylate cycle has been studied primarily in oil seed plants such as castor bean, peanut, sunflower, oilseed rape and the model plant Arabidopsis thaliana where lipids rather than carbohydrates are the major seed storage reserve. In this process fatty acids are converted to soluble carbohydrates, normally sucrose, which is subsequently translocated from lipid storage cells such as seed endosperm to growing seedlings. In some oilseed plants, such as Arabidopsis, which store lipids mainly in cotyledons of embryo instead of in endosperms, the conversion of lipids to sucrose for translocation is less significant. Some evidence suggests that stored lipids are involved in respiration by filling in the TCA cycle with intermediate products of the glyoxylate cycle [PMID 11173291]. At the onset of seed germination, lipids are broken down to fatty acids in the lipid bodies. The derived fatty acids then enter the glyoxysomes, which are specialized form of peroxisomes only present temporarily during seed germination. Within the glyoxysomes, fatty acids are broken down to Acetyl-CoA through fatty acid β-oxidation II (core pathway). Acetyl-CoA then enters the glyoxylate cycle. The net result of the glyoxylate cycle is the conversion of two molecules of acetyl-CoA to one succinate molecule. Succinate is believed to diffuse out of the glyoxysome and is converted to malate in the mitochondrion by sharing some same reactions of the TCA cycle. In the cytosol, malate is further converted to oxaloacetate and enters the gluconeogenesis pathway to produce glucose and ultimately sucrose.
